Lateral root development

Organism: Oryza officinalis
Source: Plant Reactome R-OOF-9030693; GO: lateral root development (GO:0048527)

Inferred computationally, by protein orthology, from the curated rice pathway; names of forms and residue numbers follow that pathway's proteins.

Part of: Root structure development
Child pathways:
- Lateral root initiation (followed by: Lateral root emergence)
- Lateral root emergence

Participating genes (sub-pathways included) (16): OfLcomp21518_c0_seq1, OfLcomp25409_c0_seq1, OfLcomp30650_c0_seq1, OfLcomp351028_c0_seq1, OfLcomp53_c1_seq2, OfLcomp53_c1_seq3, OfLcomp5820_c0_seq1, OfLcomp5820_c0_seq2, OfLcomp619068_c0_seq1, OfLcomp7969_c0_seq1, OfLcomp7969_c0_seq2, OfLcomp91608_c0_seq1, OfLcomp9706_c0_seq1, OfLcomp9706_c0_seq2, OfLcomp9706_c0_seq5, OfLcomp9706_c0_seq6